One subsystem of phaeogem Hapterophycus canaliculatus MALE, a genome-scale metabolic model of Hapterophycus canaliculatus: 9 reactions and 55 genes.

reaction | equation | compartment | EC | gene rule | PMID
N2-Acetyl-L-ornithine:2-oxoglutarate aminotransferase | N-acetyl-L-ornithine + 2-oxoglutarate <-> L-glutamate + N-acetyl-L-glutamate 5-semialdehyde | cytosol | - | (H_canaliculatus_M_contigs763_2_1) or (H_canaliculatus_M_contigs19444_1_1 and H_canaliculatus_M_contigs52106_1_1 and H_canaliculatus_M_contigs64639_1_1 and H_canaliculatus_M_contigs32654_1_1 and H_canaliculatus_M_contigs47199_2_1) or (H_canaliculatus_M_contigs64639_1_1 and H_canaliculatus_M_contigs52106_1_1) or (H_canaliculatus_M_contigs64639_1_1) or (H_canaliculatus_M_contigs3819_1_1 and H_canaliculatus_M_contigs763_2_1) or (H_canaliculatus_M_contigs32654_1_1) or (H_canaliculatus_M_contigs52106_1_1) or (H_canaliculatus_M_contigs3819_1_1) | -
N-Acetyl-L-glutamate-5-semialdehyde:NADP+ 5-oxidoreductase | N-acetyl-L-glutamate 5-semialdehyde + NADP+ + phosphate <-> H+ + N-acetylglutamyl-phosphate + NADPH | cytosol | - | (H_canaliculatus_M_contigs20024_1_1 and H_canaliculatus_M_contigs16635_1_1) or (H_canaliculatus_M_contigs12125_1_1) or (H_canaliculatus_M_contigs5043_2_1) | -
ATP:N-acetyl-L-glutamate 5-phosphotransferase | N-acetyl-L-glutamate + ATP <-> N-acetylglutamyl-phosphate + ADP | cytosol | - | (H_canaliculatus_M_contigs69521_1_1) or (H_canaliculatus_M_contigs5043_2_1) or (H_canaliculatus_M_contigs11130_2_1) | -
Acetyl-CoA:L-glutamate N-acetyltransferase | L-glutamate + acetyl-CoA <-> H+ + N-acetyl-L-glutamate + coenzyme A | cytosol | - | (H_canaliculatus_M_contigs36087_1_1) or (H_canaliculatus_M_contigs69521_1_1) or (H_canaliculatus_M_contigs9467_1_1) or (H_canaliculatus_M_contigs19803_1_1) or (H_canaliculatus_M_contigs17930_1_1) or (H_canaliculatus_M_contigs42954_1_1) or (H_canaliculatus_M_contigs3712_3_1 and H_canaliculatus_M_contigs36087_1_1) or (H_canaliculatus_M_contigs69521_1_1 and H_canaliculatus_M_contigs42954_1_1 and H_canaliculatus_M_contigs17930_1_1) | -
Carbon-dioxide:L-glutamine amido-ligase (ADP-forming, | 2 ATP + L-glutamine + hydrogencarbonate + H2O -> L-glutamate + carbamoyl phosphate + 2 ADP + phosphate + 2 H+ | cytosol | - | (H_canaliculatus_M_contigs1111_1_1) or (H_canaliculatus_M_contigs12987_2_1 and H_canaliculatus_M_contigs4303_1_1) or (H_canaliculatus_M_contigs41001_1_1) or (H_canaliculatus_M_contigs49031_1_1 and H_canaliculatus_M_contigs26361_1_3) or (H_canaliculatus_M_contigs11352_1_1) or (H_canaliculatus_M_contigs23239_1_1 and H_canaliculatus_M_contigs16816_1_1) or (H_canaliculatus_M_contigs58328_1_1 and H_canaliculatus_M_contigs47244_1_1 and H_canaliculatus_M_contigs68264_1_1) or (H_canaliculatus_M_contigs16816_1_1) or (H_canaliculatus_M_contigs8243_1_1) or (H_canaliculatus_M_contigs2995_1_1) or (H_canaliculatus_M_contigs19154_1_1) or (H_canaliculatus_M_contigs3286_1_1 and H_canaliculatus_M_contigs53928_1_1 and H_canaliculatus_M_contigs35552_2_1 and H_canaliculatus_M_contigs49031_1_1 and H_canaliculatus_M_contigs16816_2_1 and H_canaliculatus_M_contigs64275_1_1 and H_canaliculatus_M_contigs73907_1_1 and H_canaliculatus_M_contigs45919_1_1 and H_canaliculatus_M_contigs11352_1_1 and H_canaliculatus_M_contigs26361_1_3) or (H_canaliculatus_M_contigs23239_1_1 and H_canaliculatus_M_contigs1111_1_1 and H_canaliculatus_M_contigs8243_1_1 and H_canaliculatus_M_contigs16816_1_1) or (H_canaliculatus_M_contigs41001_1_1 and H_canaliculatus_M_contigs58328_1_1 and H_canaliculatus_M_contigs41784_1_1 and H_canaliculatus_M_contigs47244_1_1 and H_canaliculatus_M_contigs68264_1_1) or (H_canaliculatus_M_contigs58328_1_1 and H_canaliculatus_M_contigs41001_1_1 and H_canaliculatus_M_contigs47244_1_1 and H_canaliculatus_M_contigs68264_1_1) or (H_canaliculatus_M_contigs20537_1_1 and H_canaliculatus_M_contigs49378_1_1 and H_canaliculatus_M_contigs19154_1_1) or (H_canaliculatus_M_contigs20537_1_1 and H_canaliculatus_M_contigs19154_1_1) or (H_canaliculatus_M_contigs47244_1_1 and H_canaliculatus_M_contigs68264_1_1) or (H_canaliculatus_M_contigs49031_1_1 and H_canaliculatus_M_contigs16816_2_1 and H_canaliculatus_M_contigs26361_1_3) or (H_canaliculatus_M_contigs32275_1_1 and H_canaliculatus_M_contigs74479_1_1) or (H_canaliculatus_M_contigs49378_1_1) or (H_canaliculatus_M_contigs35552_2_1) or (H_canaliculatus_M_contigs68264_1_1) or (H_canaliculatus_M_contigs12987_2_1) or (H_canaliculatus_M_contigs23239_1_1) or (H_canaliculatus_M_contigs56367_1_1) or (H_canaliculatus_M_contigs49031_1_1) or (H_canaliculatus_M_contigs41784_1_1) or (H_canaliculatus_M_contigs3286_1_1) | -
carbamoyl-phosphate:N2-acetyl-L-ornithine carbamoyltransferase | N-acetyl-L-ornithine + carbamoyl phosphate <-> H+ + N-acetyl-L-citrulline + phosphate | cytosol | - | H_canaliculatus_M_contigs33157_2_1 | -
N-acetyl-L-citrulline amidohydrolase | N-acetyl-L-citrulline + H2O -> L-citrulline + acetate | cytosol | - | (H_canaliculatus_M_contigs34723_1_1) or (H_canaliculatus_M_contigs4849_1_2) or (H_canaliculatus_M_contigs32452_1_1 and H_canaliculatus_M_contigs34723_1_1) or (H_canaliculatus_M_contigs32452_1_1 and H_canaliculatus_M_contigs34723_1_1 and H_canaliculatus_M_contigs47131_1_1) or (H_canaliculatus_M_contigs32452_1_1) | -
L-Citrulline:L-aspartate ligase (AMP-forming) | L-aspartate + L-citrulline + ATP -> H+ + L-arginino-succinate + diphosphate + AMP | cytosol | - | (H_canaliculatus_M_contigs19919_1_1) or (H_canaliculatus_M_contigs31416_1_1) or (H_canaliculatus_M_contigs19919_1_1 and H_canaliculatus_M_contigs31416_1_1) | -
N-(L-Argininosuccinate) arginie-lyase | L-arginino-succinate <-> L-arginine + fumarate | cytosol | - | H_canaliculatus_M_contigs3094_2_1 | -

Subsystem: L-arginine biosynthesis III (via N-acetyl-L-citrulline)